Organism: Pseudooctadecabacter jejudonensis. Proteins placed by automatic annotation (unreviewed entries).

Member: dTDP-4-dehydrorhamnose 3,5-epimerase (EC 5.1.3.13). Genes: rfbC (PSJ8397_03286, A0A1Y5TEH5)
  dTDP-4-dehydro-6-deoxy-alpha-D-glucose = dTDP-4-dehydro-beta-L-rhamnose [RHEA:16969]
Member: dTDP-4-dehydrorhamnose reductase (EC 1.1.1.133). Genes: rmlD (PSJ8397_03271, A0A1Y5TDJ9)
  dTDP-beta-L-rhamnose + NADP(+) = dTDP-4-dehydro-beta-L-rhamnose + NADPH + H(+) [RHEA:21796]

Pathway: dTDP-L-rhamnose biosynthesis (carbohydrate biosynthesis) in Pseudooctadecabacter jejudonensis.
